Heme O biosynthesis in Pseudomonas laurylsulfativorans

Class: Porphyrin-containing compound metabolism. Proteins placed by automatic annotation (unreviewed entries).

Sub-pathway: heme O from protoheme
Step 1 of 1: heme o synthase (EC 2.5.1.141). Genes: cyoE (B0D71_29430, A0A2S3VFP7), cyoE (B0D71_07400, A0A2S3VST2)
  heme b + (2E,6E)-farnesyl diphosphate + H2O = Fe(II)-heme o + diphosphate [RHEA:28070]
